# Amino acid metabolism > degradation > branched-chain amino acid > leucine

Organism: Solanum lycopersicum
Source: MapMan bin assignment (PLAZA 5.0)

Amino acid metabolism > degradation > branched-chain amino acid > leucine > methylcrotonoyl-CoA carboxylase heterodimer (2):
LOC101262668, LOC543993

Amino acid metabolism > degradation > branched-chain amino acid > leucine > hydroxymethylglutaryl-CoA lyase (2):
LOC101259975 LOC101263871

Amino acid metabolism > degradation > branched-chain amino acid > leucine > methylglutaconyl-CoA hydratase (1):
- LOC101243918 (crotonase/enoyl-coenzyme A (CoA) hydratase superfamily)

Identifier: 4.2.7.5
Parent bin: Amino acid metabolism > degradation > branched-chain amino acid
Child terms with annotated genes: Amino acid metabolism > degradation > branched-chain amino acid > leucine > methylcrotonoyl-CoA carboxylase heterodimer (2); Amino acid metabolism > degradation > branched-chain amino acid > leucine > hydroxymethylglutaryl-CoA lyase (2); Amino acid metabolism > degradation > branched-chain amino acid > leucine > methylglutaconyl-CoA hydratase (1)
